Organism: Pseudoalteromonas amylolytica. Proteins placed by automatic annotation (unreviewed entries).

Sub-pathway: protoheme from protoporphyrin-IX
Step 1 of 1: protoporphyrin ferrochelatase (EC 4.98.1.1); coproporphyrin ferrochelatase (EC 4.99.1.9). Genes: hemH (BET10_00295, A0A1S1MN73)
  heme b + 2 H(+) = protoporphyrin IX + Fe(2+) [RHEA:22584]
  Fe-coproporphyrin III + 2 H(+) = coproporphyrin III + Fe(2+) [RHEA:49572]

Pathway: protoheme biosynthesis (porphyrin-containing compound metabolism) in Pseudoalteromonas amylolytica.
